# Fructose and mannose metabolism - Sulfitobacter albidus
KEGG pathway sual00051
Organism: Sulfitobacter albidus (Prokaryotes > Bacteria > Alphaproteobacteria > Sulfitobacter)
Genes are placed on KEGG's reference pathway by orthology. The organism may not use every step.
Class: Metabolism > Carbohydrate metabolism

GDP-Man biosynthesis, Fru-6P => GDP-Man (module M01000, complete in this genome):
1. D-Fructose 6-phosphate <=> D-Mannose 6-phosphate. D-Mannose 6-phosphate <=> D-Fructose 6-phosphate (R00772, EC 5.3.1.8). Catalysed by mannose-1-phosphate guanylyltransferase / mannose-6-phosphate isomerase: KDD17_14065.
2. D-Mannose 6-phosphate <=> D-Mannose 1-phosphate (R01818, EC 5.4.2.8). Catalysed by phosphomannomutase / phosphoglucomutase: KDD17_14030, KDD17_14550.
3. D-Mannose 1-phosphate => GDP-mannose. GTP + D-Mannose 1-phosphate <=> Diphosphate + GDP-mannose (R00885, EC 2.7.7.13). Catalysed by mannose-1-phosphate guanylyltransferase / mannose-6-phosphate isomerase: KDD17_14065.

Further reactions:
* D-Fructose => D-Fructose 6-phosphate. ATP + D-Fructose <=> ADP + D-Fructose 6-phosphate (R00760, EC 2.7.1.4). Catalysed by fructokinase: KDD17_14600.
* D-Fructose 1,6-bisphosphate => D-Fructose 6-phosphate. D-Fructose 1,6-bisphosphate + H2O <=> D-Fructose 6-phosphate + Orthophosphate (R00762, EC 3.1.3.11). Catalysed by fructose-1,6-bisphosphatase I: KDD17_17570.
* D-Fructose 1,6-bisphosphate <=> D-Glyceraldehyde 3-phosphate. D-Fructose 1,6-bisphosphate <=> Glycerone phosphate + D-Glyceraldehyde 3-phosphate (R01068, EC 4.1.2.13). Catalysed by fructose-bisphosphate aldolase, class I: KDD17_07105.
* D-Glyceraldehyde 3-phosphate <=> Glycerone phosphate (R01015, EC 5.3.1.1). Catalysed by triosephosphate isomerase (TIM): tpiA (KDD17_05595).
* D-Fructose 1-phosphate <=> Glycerone phosphate + D-Glyceraldehyde (R02568, EC 4.1.2.13). Catalysed by fructose-bisphosphate aldolase, class I: KDD17_07105.
* D-Mannose => D-Mannose 6-phosphate. Protein N(pi)-phospho-L-histidine + D-Mannose <=> Protein histidine + D-Mannose 6-phosphate (R02630, EC 2.7.1.191). Catalysed by mannose PTS system EIIA component: KDD17_12360.
* 2-(alpha-D-Mannosyl)-3-phosphoglycerate => 2-O-(alpha-D-Mannosyl)-D-glycerate. 2-(alpha-D-Mannosyl)-3-phosphoglycerate + H2O <=> 2-O-(alpha-D-Mannosyl)-D-glycerate + Orthophosphate (R05790, EC 3.1.3.70). Catalysed by mannosyl-3-phosphoglycerate phosphatase: KDD17_01390.
* 2,4-Diketo-3-deoxy-L-fuconate => (S)-Lactate. 2,4-Diketo-3-deoxy-L-fuconate + H2O <=> (S)-Lactate + Pyruvate (R10691, EC 3.7.1.26). Catalysed by 2,4-didehydro-3-deoxy-L-rhamnonate hydrolase: KDD17_04420.
* D-Allose 6-phosphate <=> D-Allulose 6-phosphate (R09030, EC 5.3.1.6). Catalysed by ribose 5-phosphate isomerase B: rpiB (KDD17_01520).
* 2-Dehydro-3-deoxy-L-fuconate => 2,4-Diketo-3-deoxy-L-fuconate. 2-Dehydro-3-deoxy-L-fuconate + NAD+ <=> 2,4-Diketo-3-deoxy-L-fuconate + NADH + H+ (R10690, EC 1.1.1.434). Catalysed by 2-dehydro-3-deoxy-L-fuconate 4-dehydrogenase: KDD17_04360, KDD17_17630.
* Mannitol <=> D-Fructose. Mannitol + NAD+ <=> D-Fructose + NADH + H+ (R00868, EC 1.1.1.67). Catalysed by mannitol 2-dehydrogenase: KDD17_14595.

Modules complete in this genome:
* GDP-Man biosynthesis, Fru-6P => GDP-Man (M01000)
